EMBL GEMs Nocardiopsis alkaliphila YIM 80379: Lysine metabolism
Organism: Nocardiopsis alkaliphila YIM 80379
6 reactions and 7 genes.
The model file names no subsystems; reactions are grouped by the subsystem or pathway that their identifiers have in BiGG, VMH, KEGG or MetaCyc, so a group may be only a fragment of its pathway.

reaction | equation | compartment | EC | gene rule | PMID
Lysine oxygenase | L-Lysine + O2 → CO2 + H+ + H2O + 5-Aminopentanamide | cytosol | 1.13.12.2 | WP_017604760.1 | -
APENTAMAH | H2O + 5-Aminopentanamide → 5-Aminopentanoate + Ammonia | cytosol | 3.5.1.30 | WP_017604759.1 | -
5-aminopentanoate:2-oxoglutarate aminotransferase | 2-Oxoglutarate + 5-Aminopentanoate ⇌ L-Glutamate + 5-Oxopentanoate | cytosol | 2.6.1.48 | WP_017604097.1 | -
Glutarate-semialdehyde:NAD+ oxidoreductase | H2O + NAD+ + 5-Oxopentanoate → 2 H+ + NADH + Glutarate | cytosol | 1.2.1.20 | WP_017604096.1 or WP_017604406.1 or WP_017604720.1 | -
Glutaryl-CoA synthetase | ATP + CoA + Glutarate → ADP + Phosphate + Glutaryl-CoA | cytosol | 6.2.1.6 | - | -
Glutaryl-CoA dehydrogenase (citosol) | FAD + H+ + Glutaryl-CoA → Crotonoyl-CoA + CO2 + FADH2 | cytosol | 1.3.99.7 | WP_017604569.1 | -

Genes: WP_017604759.1, WP_017604097.1, WP_017604569.1, WP_017604760.1, WP_017604096.1, WP_017604406.1, WP_017604720.1